Target: Spp1
Organism: Mus musculus (translated from human by orthology)
Identifier: D3Z4N2

Regulation collected from pathway and interaction resources:
Fam20c (Extracellular serine/threonine protein kinase FAM20C) inhibits Spp1 [HINT, IntAct, SIGNOR; PMID 22582013, 26091039, 25789606, 34433585]
Mmp3 activates Spp1 [HPRD, SIGNOR; PMID 11375993, 25545242]
Mmp7 activates Spp1 [HPRD, SIGNOR; PMID 11375993, 25545242]
Alpl (Alkaline phosphatase, tissue-nonspecific isozyme) inhibits Spp1 [SIGNOR; PMID 23427088]
Csnk2a1 (Casein kinase II subunit alpha) acts on Spp1 [HPRD, PhosphoPoint, iPTMnet; PMID 8663267]
Csnk2a2 (Casein kinase II subunit alpha') acts on Spp1 [HPRD, PhosphoPoint, iPTMnet; PMID 8663267]
Hnf1b (Hepatocyte nuclear factor 1-beta) acts on Spp1 [SPIKE; PMID 16297991]
Prkca acts on Spp1 [HPRD, PhosphoPoint, PhosphoSite, iPTMnet; PMID 8663267]
Prkg1 (cGMP-dependent protein kinase 1) acts on Spp1 [HPRD, PhosphoPoint, iPTMnet; PMID 8663267]
Signalling regulators without a cited paper, each activates Spp1: Ar, Bmp1, Csf1, Fgf1, Fgf10, Fgf11, Fgf12, Fgf13, Fgf14, Fgf15, Fgf16, Fgf17, Fgf18, Fgf2, Fgf20, Fgf21, Fgf22, Fgf23, Fgf3, Fgf4, Fgf5, Fgf6, Fgf7, Fgf8, Fgf9, Fgfr1, Fgfr2, Fgfr3, Fgfr4, Ifng, Mmp9, Nr4a2, Ret, Sdc2, Tgfb1, Tp53 [Wang]
Signalling regulators without a cited paper, each inhibits Spp1: Brms1, Calca, Hdac3 [Wang]
Runx2 (Runt-related transcription factor 2) induces transcription of Spp1 [ExTRI, GEREDB, NTNU.Curated, SIGNOR, TFactS; PMID 11331591, 14506237, 16195230, 16670084, 18410224, 19259985, 19649655, 19903460, 19915614, 20713445, 21455926, 23644099, 9794229]
Jun (Transcription factor Jun) induces transcription of Spp1 [ExTRI, NTNU.Curated, RegNetwork, TFactS, TRED, DoRothEA confidence A; PMID 14990565, 15557322, 15790955, 16491116, 17360982, 19880446, 20339243, 21467818]
Vdr (Vitamin D3 receptor) induces transcription of Spp1 [ExTRI, GEREDB, NTNU.Curated, TFactS; PMID 16195230, 20227497, 20713445, 23644099, 7705332, 7981122, 8119880]
Smad1 (SMAD family member 1) induces transcription of Spp1 [ExTRI, GEREDB, GOA, RegNetwork, TFactS, TRED, DoRothEA confidence A; PMID 10625647, 14672939, 19664780, 20965237, 21276840, 21467818]
Creb1 (Cyclic AMP-responsive element-binding protein 1) induces transcription of Spp1 [ExTRI, NTNU.Curated, TFactS, DoRothEA confidence D; PMID 17413042, 20587945, 20965237, 21276840, 21467818]
Esr1 (Estrogen receptor) induces transcription of Spp1 [ExTRI, NTNU.Curated; PMID 10428965, 11522780, 12761896, 18234909, 9869301]
Dlx5 (Homeobox protein DLX-5) induces transcription of Spp1 [SIGNOR, TFactS; PMID 17335796, 20587945, 20965237, 21276840]
Esrra (Steroid hormone receptor ERR1) induces transcription of Spp1 [ExTRI, GEREDB, GOA, NTNU.Curated; PMID 10428965, 18234909, 19462000, 23680656]
Fos (Protein c-Fos) induces transcription of Spp1 [ExTRI, NTNU.Curated, PAZAR, DoRothEA confidence D; PMID 15790955, 16491116, 17360982, 17413042]
Usf1 (Upstream stimulatory factor 1) induces transcription of Spp1 [ExTRI, GEREDB, NTNU.Curated; PMID 10413606, 12200434, 15557322, 18307922]
Ets1 (Protein C-ets-1) induces transcription of Spp1 [ExTRI, NTNU.Curated, RegNetwork, TFactS, TRED, DoRothEA confidence D; PMID 16670084, 8635216, 9794229]
Sp1 induces transcription of Spp1 [ExTRI, RegNetwork, TRED, TRRUST, DoRothEA confidence A; PMID 11126367, 17689681, 24240095]
Ctnnb1 (Catenin beta-1) induces transcription of Spp1 [Pavlidis2021, TFactS; PMID 19213727, 21772333]
Egr1 (Early growth response protein 1) induces transcription of Spp1 [ExTRI, KEGG, NTNU.Curated, PAZAR, DoRothEA confidence A; PMID 19557503, 20417179]
Ep300 (Histone acetyltransferase p300) induces transcription of Spp1 [TFactS; PMID 20339243, 21467818]
Erg (Transcriptional regulator ERG) induces transcription of Spp1 [ExTRI, NTNU.Curated, SIGNOR, TRRUST, DoRothEA confidence D; PMID 21669963, 23093599]
Ets2 (Protein C-ets-2) induces transcription of Spp1 [ExTRI, NTNU.Curated, RegNetwork, SIGNOR, TRED, DoRothEA confidence D; PMID 10854070, 11175361]
Gli1 (Transcription activator GLI1) induces transcription of Spp1 [Pavlidis2021, TFactS, DoRothEA confidence D; PMID 11719506, 19556240]
Hdac1 (Histone deacetylase 1) represses transcription of Spp1 [TRRUST; PMID 20609221, 22422937]
Hoxa9 (Homeobox protein Hox-A9) represses transcription of Spp1 [ExTRI, NTNU.Curated, TFactS; PMID 11042172, 21294585]
Htatip2 (Protein HTATIP2) represses transcription of Spp1 [ExTRI, TRRUST; PMID 18537194, 19349353]
Lef1 (Lymphoid enhancer-binding factor 1) induces transcription of Spp1 [ExTRI, GEREDB, NTNU.Curated, RegNetwork, TRED, DoRothEA confidence D; PMID 14990565, 19901966]
Myb induces transcription of Spp1 [ExTRI, HTRI, HTRIdb, DoRothEA confidence D; PMID 18459127, 21190594]
Pou2f1 induces transcription of Spp1 [ExTRI, GEREDB, NTNU.Curated, RegNetwork, TRED, TRRUST, DoRothEA confidence A; PMID 11126367, 12650610]
Pou5f1 (POU domain, class 5, transcription factor 1) induces transcription of Spp1 [ExTRI, GEREDB, NTNU.Curated, TFactS, TRRUST, DoRothEA confidence D; PMID 11891324, 9649510]
Smad3 (SMAD family member 3) induces transcription of Spp1 [ExTRI, NTNU.Curated, TFactS; PMID 11042172, 21294585]
Smad4 (SMAD family member 4) induces transcription of Spp1 [ExTRI, NTNU.Curated, TFactS; PMID 11042172, 21294585]
Tfcp2 (Alpha-globin transcription factor CP2) induces transcription of Spp1 [GEREDB, TRRUST, DoRothEA confidence D; PMID 20404171, 21703197]
Cebpa (CCAAT/enhancer-binding protein alpha) induces transcription of Spp1 [DoRothEA-A, ExTRI, GEREDB, HTRI, HTRIdb, NTNU.Curated, PAZAR, TRRUST, DoRothEA confidence A; PMID 14712233]
Etv4 induces transcription of Spp1 [ExTRI, NTNU.Curated, RegNetwork, TRED, DoRothEA confidence D; PMID 14990565]
Foxd3 induces transcription of Spp1 [ExTRI, NTNU.Curated, TRRUST, DoRothEA confidence D; PMID 11891324]
Ing4 (Inhibitor of growth protein 4) represses transcription of Spp1 [TRRUST; PMID 17848618]
Notch1 (Neurogenic locus notch homolog protein 1) represses transcription of Spp1 [GOA; PMID 19695258]
Nr3c1 (Glucocorticoid receptor) induces transcription of Spp1 [TRRUST, DoRothEA confidence D; PMID 11126367]
Ppara (Peroxisome proliferator-activated receptor alpha) represses transcription of Spp1 [ExTRI, GEREDB, NTNU.Curated; PMID 17360982]
Rbpj (Recombining binding protein suppressor of hairless) induces transcription of Spp1 [TFactS; PMID 16195230]
Runx3 represses transcription of Spp1 [ExTRI, NTNU.Curated; PMID 23774402]
Smad2 (SMAD family member 2) induces transcription of Spp1 [TFactS; PMID 11042172]
Sox2 represses transcription of Spp1 [GEREDB, TFactS; PMID 9649510]
Sox9 (Transcription factor SOX-9) represses transcription of Spp1 [ExTRI, NTNU.Curated; PMID 22046352]
Tbx3 (T-box transcription factor TBX3) represses transcription of Spp1 [ExTRI, NTNU.Curated; PMID 21455926]
Tcf7l2 induces transcription of Spp1 [Pavlidis2021; PMID 21772333]
Binding partners, no direction known: Abcf3 [HPRD, SPIKE; PMID 16169070, 16713569]; Ctnnbl1 [HPRD, SPIKE; PMID 16189514, 16713569]; Igfbp5 [HPRD, SPIKE; PMID 10698186, 16713569]; Pdlim7 [HPRD, SPIKE; PMID 16189514, 16713569]; Sgta [HINT, HPRD, IntAct, Lit-BM-17, SPIKE; PMID 22779921, 25910212, 16189514, 21988832, 25416956, 16713569]; Ubqln4 [HINT, HPRD, Lit-BM-17, SPIKE; PMID 11162551, 16713569]